cis-vaccenate biosynthesis in Saccharina japonica
Subsystem of 16bestgem Saccharina japonica, a genome-scale metabolic model of Saccharina japonica. It holds 5 reactions and 17 genes.

1. (Z)-hexadec-11-enoyl-[acyl-carrier protein]:malonyl-[acyl-carrier protein] C-acyltransferase (decarboxylating) (2.3.1.179-RXN)
   a palmitoleoyl-[acp] + a malonyl-[acp] + H+ => an (11Z)-3-oxooctadec-11-enoyl-[acp] + CO2 + a soluble [acyl-carrier protein]  (cytosol)
   Genes: (SJ00005) or (SJ15984) or (SJ04443) or (SJ00005 and SJ15984) or (SJ02248)

2. 3-oxo-cis-vaccenoyl-[acyl-carrier protein] reductase (RXN-9556)
   an (11Z)-3-oxooctadec-11-enoyl-[acp] + NADPH + H+ => a (3R,11Z)-3-hydroxyoctadec-11-enoyl-[acp] + NADP+  (cytosol)
   Genes: (SJ13014) or (SJ04229) or (SJ05990) or (SJ11017) or (SJ01139) or (SJ03584 and SJ03583)

3. 3-hydroxy-cis-vaccenoyl-[acyl-carrier protein] dehydratase (RXN-9557)
   a (3R,11Z)-3-hydroxyoctadec-11-enoyl-[acp] => a (2E,11Z)-octadeca-2,11-dienoyl-[acp] + H2O  (cytosol)
   Genes: SJ10275

4. RXN-9558
   a (2E,11Z)-octadeca-2,11-dienoyl-[acp] + NADH + H+ => a cis-vaccenoyl-[acp] + NAD+  (cytosol)
   Genes: (SJ08543) or (SJ03883) or (SJ07284)

5. RXN-9555
   a cis-vaccenoyl-[acp] + H2O => cis-vaccenate + a soluble [acyl-carrier protein] + H+  (cytosol)
   Genes: (SJ15126) or (SJ11408)